Organism: Mus musculus
Source: Rat Genome Database disease ontology annotations
Evidence codes: ISO sequence orthology

Genes annotated directly (4):
- Nras (Nras proto-oncogene, GTPase): ISO from CTD; ISO from OMIM; ISO from ClinVar PMID:12727991
- Pik3ca (phosphatidylinositol-4,5-bisphosphate 3-kinase catalytic subunit alpha): ISO from ClinVar PMID:15016963
- Kras (Kras proto-oncogene, GTPase): ISO from OMIM; ISO from ClinVar PMID:11668624; ISO from CTD PMID:22683711
- Hras (Hras proto-oncogene, GTPase): ISO from OMIM; ISO from CTD PMID:22683711; ISO PMID:22683711

Disease: linear nevus sebaceous syndrome
A syndrome characterized by sebaceous nevi typically on the face and associated with variable ipsilateral abnormalities of the central nervous system, ocular anomalies, and skeletal defects that has material basis in somatic mosaic mutations in the NRAS, HRAS, or KRAS genes on chromosomes 1p13.2, 11p15.5, or 12p12.1, respectively.
Identifier: DOID:0111530
Synonyms: epidermal nevus syndrome; Feuerstein Mims syndrome; inflammatory linear verrucose epidermal nevus; inflammatory linear verrucous epidermal naevus; Jadassohn nevus phakomatosis; Jadassohn Nevus Sebaceus
Parent terms: is a Neurocutaneous Syndromes; is a Nevus; is a Multiple Abnormalities
Child terms with annotated genes: Sebaceous Nevus Syndrome and Hemimegalencephaly (2)
